Organism: Alca torda. Proteins placed by automatic annotation (unreviewed entries).

Sub-pathway: D-ribose 5-phosphate from D-ribulose 5-phosphate (non-oxidative stage)
Step 1 of 1: ribose-5-phosphate isomerase (EC 5.3.1.6). Genes: Rpia (ALCTOR_R02143, A0A7K6YPR8)
  aldehydo-D-ribose 5-phosphate = D-ribulose 5-phosphate [RHEA:14657]

Sub-pathway: D-glyceraldehyde 3-phosphate and beta-D-fructose 6-phosphate from D-ribose 5-phosphate and D-xylulose 5-phosphate (non-oxidative stage)
Step 2 of 3: transaldolase (EC 2.2.1.2). Genes: Taldo1 (ALCTOR_R03054, A0A7K6YXL9)
  D-sedoheptulose 7-phosphate + D-glyceraldehyde 3-phosphate = D-erythrose 4-phosphate + beta-D-fructose 6-phosphate [RHEA:17053]

Sub-pathway: D-ribulose 5-phosphate from D-glucose 6-phosphate (oxidative stage)
Step 2 of 3: 6-phosphogluconolactonase (EC 3.1.1.31). Genes: Pgls (ALCTOR_R11863, A0A7K6YI56)
  6-phospho-D-glucono-1,5-lactone + H2O = 6-phospho-D-gluconate + H(+) [RHEA:12556]
Step 2 of 3: 6-phosphogluconolactonase (EC 3.1.1.31); glucose-6-phosphate dehydrogenase (NADP(+)) (EC 1.1.1.49); glucose-6-phosphate dehydrogenase [NAD(P)(+)] (EC 1.1.1.363); glucose 1-dehydrogenase [NAD(P)(+)] (EC 1.1.1.47). Genes: H6pd (ALCTOR_R13632, A0A7K6YAV6)
  6-phospho-D-glucono-1,5-lactone + H2O = 6-phospho-D-gluconate + H(+) [RHEA:12556]
  D-glucose 6-phosphate + NADP(+) = 6-phospho-D-glucono-1,5-lactone + NADPH + H(+) [RHEA:15841]
  D-glucose 6-phosphate + NAD(+) = 6-phospho-D-glucono-1,5-lactone + NADH + H(+) [RHEA:38215]
  D-galactose 6-phosphate + NAD(+) = 6-phospho-D-galactono-1,5-lactone + NADH + H(+) [RHEA:62076]
  2-deoxy-D-glucose 6-phosphate + NADP(+) = 2-deoxy-6-phospho-D-glucono-1,5-lactone + NADPH + H(+) [RHEA:62068]
  2-deoxy-D-glucose 6-phosphate + NAD(+) = 2-deoxy-6-phospho-D-glucono-1,5-lactone + NADH + H(+) [RHEA:62064]
  D-glucosamine 6-phosphate + NADP(+) = 2-amino-2-deoxy-6-phospho-D-glucono-1,5-lactone + NADPH + 2 H(+) [RHEA:62088]
  D-glucose 6-sulfate + NADP(+) = 6-sulfo-D-glucono-1,5-lactone + NADPH + H(+) [RHEA:62080]
  D-glucose + NADP(+) = D-glucono-1,5-lactone + NADPH + H(+) [RHEA:14405]
  D-galactose 6-phosphate + NADP(+) = 6-phospho-D-galactono-1,5-lactone + NADPH + H(+) [RHEA:62072]
  D-glucose + NAD(+) = D-glucono-1,5-lactone + NADH + H(+) [RHEA:14293]
Step 3 of 3: phosphogluconate dehydrogenase (NADP(+)-dependent, decarboxylating) (EC 1.1.1.44). Genes: Pgd (ALCTOR_R04320, A0A7K6Z082)
  6-phospho-D-gluconate + NADP(+) = D-ribulose 5-phosphate + CO2 + NADPH [RHEA:10116]

Pathway: pentose phosphate pathway (carbohydrate degradation) in Alca torda.
